Organism: Rattus norvegicus (translated from human by orthology)

Regulation collected from pathway and interaction resources:
- A0A0G2JSI8 regulates transcription of [this gene product] [HTRIdb; PMID 20610535]
- A6JIQ4 induces transcription of [this gene product] [ExTRI, NTNU.Curated; PMID 21777672]
- Foxp3 regulates transcription of [this gene product] [HTRIdb; PMID 20554955]

Target: Glipr1
Identifier: A0A8I5ZNI3